Clusters of the STRING functional association network
Organism: Pan troglodytes

Mixed, incl. Nickel, and Protein arginylation: KRT18, AFP, KRT19, C17H17orf97, ENSPTRP00000089841, KRT7
Intermediate filament protein, conserved site: KRT5, KRT77, LOC454470, KRT10, KRT15, KRT9, KRT14, KRT17, KRT1, KRT2, LOC738608, ENSPTRP00000087057
Mixed, incl. Intermediate filament polymerization or depolymerization, and Keratin filament binding: KRT5, KRT14, KRT17, LOC738608, ENSPTRP00000087057
Mixed, incl. Citrullination, and Keratinocyte migration: KRT77, KRT10, KRT9, KRT1, KRT2
Mixed, incl. Thyroid hormone generation, and Xylanase inhibitor N-terminal: KRT20, SLC5A5, NKX2-4, TG, FOXE1, NAPSA, SFTA3, CDX2, NKX2-1, TPO, PAX8, LOC456226
Thyroid hormone generation, and Kidney field specification: SLC5A5, TG, FOXE1, NKX2-1, TPO, PAX8
Mixed, incl. Amphoterin-induced protein, and Regulation of retrograde trans-synaptic signaling by endocanabinoid: EMP1, KRT16, FABP5, KLK9, HILPDA, AMIGO2
Mixed, incl. Cornified envelope, and Late cornified envelope: LCE5A, CRCT1, LCE3C, LCE3B, LCE3A, LCE4A, LCE1A, SPRR3, C1H1orf43, TGM1, DSC1, DSG1, SERPINB13, SERPINB12-2, SBSN, CNFN, KLK5, CD93, KRT78, C1H1orf68, CYSRT1, S100A2, IVL, KPRP, FLG, RPTN, TCHHL1, LCE6A, TRIM16, SERPINB7, KLK7, DNASE1L3, SPRR2B, PALD1, LCE3E, KLK6, SERPINB11, SPINK5, CDSN, TCHH, DMKN, C2CD4C, KRTDAP, SPRR2G, SERPINB12, SERPINB11-2, LCE3D, SCEL, SPRR2A
Cornified envelope, and Late cornified envelope: LCE5A, CRCT1, LCE3B, LCE4A, LCE1A, SPRR3, C1H1orf43, TGM1, DSC1, DSG1, SERPINB12-2, SBSN, CNFN, KLK5, KRT78, C1H1orf68, CYSRT1, IVL, KPRP, FLG, RPTN, LCE6A, SERPINB7, KLK7, SPRR2B, LCE3E, SPINK5, CDSN, TCHH, DMKN, KRTDAP, SPRR2G, SERPINB12, LCE3D, SCEL, SPRR2A
Cornified envelope, and Late cornified envelope: LCE5A, LCE3B, LCE4A, LCE1A, SPRR3, TGM1, DSC1, DSG1, SERPINB12-2, SBSN, CNFN, KLK5, C1H1orf68, IVL, FLG, RPTN, LCE6A, SERPINB7, KLK7, SPRR2B, LCE3E, SPINK5, CDSN, TCHH, DMKN, KRTDAP, SPRR2G, SERPINB12, LCE3D, SCEL, SPRR2A
Cornified envelope, and Epidermal lamellar body: TGM1, DSC1, DSG1, SERPINB12-2, SBSN, CNFN, KLK5, IVL, FLG, RPTN, SERPINB7, KLK7, SPINK5, CDSN, TCHH, DMKN, KRTDAP, SERPINB12
Epidermal lamellar body, and Cornified envelope: TGM1, DSC1, DSG1, SERPINB12-2, KLK5, IVL, FLG, RPTN, KLK7, SPINK5, CDSN, TCHH, SERPINB12
Epidermal lamellar body, and Desmosomal cadherin: DSC1, DSG1, KLK5, KLK7, SPINK5, CDSN
Mixed, incl. Filaggrin, and Cell envelope organization: TGM1, IVL, FLG, RPTN, TCHH
Late cornified envelope , and Small proline-rich protein 2: LCE5A, LCE3B, LCE4A, LCE1A, SPRR3, C1H1orf68, LCE6A, SPRR2B, LCE3E, SPRR2G, LCE3D, SCEL, SPRR2A
Small proline-rich protein 2, and Late cornified envelope: SPRR3, SPRR2B, LCE3E, SPRR2G, LCE3D, SCEL
Late cornified envelope: LCE5A, LCE3B, LCE4A, LCE1A, LCE6A
Mixed, incl. Keratin type II head, and Intermediate filament: CRCT1, C1H1orf43, KRT78, CYSRT1, KPRP
Mixed, incl. S-100, and C2 calcium-dependent domain-containing protein 4C/4D: LCE3C, SERPINB13, CD93, S100A2, TCHHL1, TRIM16, DNASE1L3, PALD1, KLK6, SERPINB11, C2CD4C, SERPINB11-2
Mixed, incl. Negative regulation of keratinocyte apoptotic process, and S-100: LCE3C, SERPINB13, S100A2, TCHHL1, KLK6, SERPINB11, SERPINB11-2
Mixed, incl. KRBA1 family repeat, and TMEM14 family: TMEM14C, KRBA1, ZNF696, KLRF2, SLCO2A1, TMPRSS5, CLEC2A, LYG2, TSPAN5, KRBA1-2
KRBA1 family repeat, and Glycoside hydrolase, family 23: KRBA1, ZNF696, TMPRSS5, LYG2, KRBA1-2
Mixed, incl. Insulin-like growth factor II binding, and E3 ubiquitin-protein ligase makorin, C-terminal: PAPPA2, PRG2, IGFBP6, CTSH, IGFALS, IGFBP4, IGFBP2, IGFBP5, NNAT, ZFP57, SNX14, PLAGL1, IGFBP1, IGFBP3, GATAD1, ASB4, MEST, PAPPA, NFX1, PRG3, IER5, ATP10A, PEG3, GRB10, ENSPTRP00000063098, IGF2R, MAGEL2, MKRN3, ENSPTRP00000067310, BEGAIN, ENSPTRP00000074382, RTL1, UBE3A, SNURF, BLCAP, IGF2, NDN, DLK1, ENSPTRP00000081278, ENSPTRP00000087010, HERC3, ANKRD34C, SFMBT2
Mostly uncharacterized, incl. E3 ubiquitin-protein ligase makorin, C-terminal, and Synthesis of epoxy (EET) and dihydroxyeicosatrienoic acids (DHET): CTSH, NNAT, ZFP57, SNX14, PLAGL1, GATAD1, ASB4, MEST, NFX1, IER5, ATP10A, PEG3, GRB10, ENSPTRP00000063098, MAGEL2, MKRN3, ENSPTRP00000067310, BEGAIN, ENSPTRP00000074382, RTL1, UBE3A, SNURF, BLCAP, NDN, DLK1, ENSPTRP00000081278, ENSPTRP00000087010, HERC3, ANKRD34C, SFMBT2
Mostly uncharacterized, incl. Synthesis of epoxy (EET) and dihydroxyeicosatrienoic acids (DHET), and BPS (Between PH and SH2): CTSH, NNAT, ZFP57, SNX14, PLAGL1, ASB4, MEST, IER5, PEG3, GRB10, ENSPTRP00000067310, BEGAIN, RTL1, BLCAP, DLK1, HERC3, ANKRD34C, SFMBT2
Mostly uncharacterized, incl. BPS (Between PH and SH2) , and Scm-like with four MBT domains protein 1/2, SAM domain: NNAT, ZFP57, PLAGL1, MEST, PEG3, GRB10, ENSPTRP00000067310, RTL1, BLCAP, DLK1, SFMBT2
Mixed, incl. BPS (Between PH and SH2) , and Protein lipoylation: NNAT, PLAGL1, MEST, PEG3, GRB10, BLCAP
Mixed, incl. Junction-associated protein Tjap1/BEGAIN, and Immediate early response: SNX14, ASB4, IER5, BEGAIN, HERC3
Mixed, incl. E3 ubiquitin-protein ligase makorin, C-terminal, and Sperm entry: GATAD1, NFX1, ATP10A, ENSPTRP00000063098, MAGEL2, MKRN3, ENSPTRP00000074382, UBE3A, SNURF, NDN, ENSPTRP00000081278, ENSPTRP00000087010
Mixed, incl. Glycosylceramide flippase activity, and E3 ubiquitin-protein ligase makorin, C-terminal: ATP10A, MAGEL2, ENSPTRP00000074382, SNURF, NDN, ENSPTRP00000081278
Insulin-like growth factor II binding, and Pappalysin-1/2: PAPPA2, PRG2, IGFBP6, IGFALS, IGFBP4, IGFBP2, IGFBP5, IGFBP1, IGFBP3, PAPPA, PRG3, IGF2R, IGF2
Insulin-like growth factor II binding, and Insulin-like growth factor: IGFALS, IGFBP4, IGFBP5, IGFBP1, IGFBP3, IGF2R, IGF2
rRNA (guanine-N7)-methylation, and eRF1 methyltransferase complex: TRMT112, BUD23, ENSPTRP00000060220, METTL5, ENSPTRP00000085542, N6AMT1
Mostly uncharacterized, incl. Ankyrin repeat domain-containing protein 11, and IgM binding: ACAN, ZNF778, CDH4, PCSK1, TRIM10, RSBN1L, TRIM26, DLGAP2, MAGEH1, RPP21, LOC469761, TMEM37, LILRA2, ENSPTRP00000065073, LILRA2-2, CPNE7, EI24, DGKK, NHLH2, ZNF274, ANKRD11-2, ANKRD11, ZNF75D
Mixed, incl. Ankyrin repeat domain-containing protein 11, and IgM binding: ACAN, ZNF778, CDH4, TRIM10, TRIM26, DLGAP2, RPP21, LOC469761, LILRA2, LILRA2-2, CPNE7, EI24, ANKRD11-2, ANKRD11
Mixed, incl. Ankyrin repeat domain-containing protein 11, and Aggrecan/versican, C-type lectin-like domain: ACAN, ZNF778, CDH4, DLGAP2, LOC469761, CPNE7, ANKRD11-2, ANKRD11
IgM binding, and Negative regulation of viral entry into host cell: TRIM10, TRIM26, RPP21, LILRA2, LILRA2-2, EI24
Mixed, incl. Response to chlorate, and Helix-loop-helix protein TAL-like: PCSK1, ENSPTRP00000065073, NHLH2, ZNF274, ZNF75D
Mixed, incl. Epithelial sodium channel, and TSC-22 / Dip / Bun: TMEM63A, OVOL1, STOML3, TSC22D1, SCNN1G, SCNN1B, TRIM65, NRBP1, ASIC4, SLC4A3, TSC22D2, ASIC5, NDFIP1, TSC22D4, WWP1, GRINA, ANGPTL2, ZNF157, TSC22D3, ITCH, ARRDC1, ARRDC4, SCNN1D, NEDD4L, SCNN1A, WWP2, PRSS8, NRBP2, PTGER3, SIDT1, DNPEP, ASIC1, NRBP2-2, ENSPTRP00000085164, NEDD4, SGK1, IRF6
Mixed, incl. Epithelial sodium channel, and TSC-22 / Dip / Bun: STOML3, SCNN1G, SCNN1B, TRIM65, NRBP1, ASIC4, SLC4A3, TSC22D2, ASIC5, NDFIP1, TSC22D4, WWP1, TSC22D3, ITCH, ARRDC1, ARRDC4, SCNN1D, NEDD4L, SCNN1A, WWP2, NRBP2, ASIC1, NRBP2-2, ENSPTRP00000085164, NEDD4, SGK1
